A KEGG organism pathway
Organism: Paenibacillus ihbetae (Prokaryotes > Bacteria > Bacilli > Paenibacillus)
Derived from the reference map by orthology, which does not show that the pathway is active here.

[Reaction sequence 1]
(1) Pyruvate => (S)-2-Acetolactate. (S)-2-Acetolactate + CO2 <=> 2 Pyruvate (R00226, EC 2.2.1.6). Catalysed by acetolactate synthase I/II/III large subunit: BBD41_00390, BBD41_12245, BBD41_17705, BBD41_20205, BBD41_29215; acetolactate synthase I/III small subunit: BBD41_00395, BBD41_20210.
(2) (S)-2-Acetolactate <=> 3-Hydroxy-3-methyl-2-oxobutanoic acid (R05071, EC 1.1.1.86). Catalysed by ketol-acid reductoisomerase: BBD41_20215.
(3) 3-Hydroxy-3-methyl-2-oxobutanoic acid <=> (R)-2,3-Dihydroxy-3-methylbutanoate. (R)-2,3-Dihydroxy-3-methylbutanoate + NADP+ <=> 3-Hydroxy-3-methyl-2-oxobutanoic acid + NADPH + H+ (R04440, EC 1.1.1.86). Catalysed by ketol-acid reductoisomerase: BBD41_20215.
- Alternative to steps 2-3: (S)-2-Acetolactate => (R)-2,3-Dihydroxy-3-methylbutanoate. (R)-2,3-Dihydroxy-3-methylbutanoate + NADP+ <=> (S)-2-Acetolactate + NADPH + H+ (R04439, EC 1.1.1.86). Catalysed by ketol-acid reductoisomerase: BBD41_20215.
(4) (R)-2,3-Dihydroxy-3-methylbutanoate => 3-Methyl-2-oxobutanoic acid. (R)-2,3-Dihydroxy-3-methylbutanoate <=> 3-Methyl-2-oxobutanoic acid + H2O (R04441, EC 4.2.1.9). Catalysed by dihydroxy-acid dehydratase: BBD41_01135, BBD41_06795.
(5) 3-Methyl-2-oxobutanoic acid => L-Valine. L-Valine + 2-Oxoglutarate <=> 3-Methyl-2-oxobutanoic acid + L-Glutamate (R01214, EC 2.6.1.42). Catalysed by branched-chain amino acid aminotransferase: BBD41_07130, BBD41_15450.
(6) New starting compound: 2-Oxobutanoate => (S)-2-Aceto-2-hydroxybutanoate. Pyruvate + 2-Oxobutanoate <=> (S)-2-Aceto-2-hydroxybutanoate + CO2 (R08648, EC 2.2.1.6). Catalysed by acetolactate synthase I/II/III large subunit: BBD41_00390, BBD41_12245, BBD41_17705, BBD41_20205, BBD41_29215; acetolactate synthase I/III small subunit: BBD41_00395, BBD41_20210.
(7) (S)-2-Aceto-2-hydroxybutanoate <=> (R)-3-Hydroxy-3-methyl-2-oxopentanoate (R05069, EC 1.1.1.86). Catalysed by ketol-acid reductoisomerase: BBD41_20215.
(8) (R)-3-Hydroxy-3-methyl-2-oxopentanoate <=> (R)-2,3-Dihydroxy-3-methylpentanoate. (R)-2,3-Dihydroxy-3-methylpentanoate + NADP+ <=> (R)-3-Hydroxy-3-methyl-2-oxopentanoate + NADPH + H+ (R05068, EC 1.1.1.86). Catalysed by ketol-acid reductoisomerase: BBD41_20215.
(9) (R)-2,3-Dihydroxy-3-methylpentanoate => (S)-3-Methyl-2-oxopentanoic acid. (R)-2,3-Dihydroxy-3-methylpentanoate <=> (S)-3-Methyl-2-oxopentanoic acid + H2O (R05070, EC 4.2.1.9). Catalysed by dihydroxy-acid dehydratase: BBD41_01135, BBD41_06795.
(10) (S)-3-Methyl-2-oxopentanoic acid => L-Isoleucine. L-Isoleucine + 2-Oxoglutarate <=> (S)-3-Methyl-2-oxopentanoic acid + L-Glutamate (R02199, EC 2.6.1.42). Catalysed by branched-chain amino acid aminotransferase: BBD41_07130, BBD41_15450.

[Reaction sequence 2]
(1) 3-Methyl-2-oxobutanoic acid + Acetyl-CoA => alpha-Isopropylmalate. alpha-Isopropylmalate + CoA <=> Acetyl-CoA + 3-Methyl-2-oxobutanoic acid + H2O (R01213, EC 2.3.3.13). Catalysed by 2-isopropylmalate synthase: BBD41_14725, BBD41_22460.
(2) alpha-Isopropylmalate <=> (2R,3S)-3-Isopropylmalate. alpha-Isopropylmalate <=> 2-Isopropylmaleate + H2O (R03968, EC 4.2.1.33). Catalysed by 3-isopropylmalate/(R)-2-methylmalate dehydratase large subunit: BBD41_03750; 3-isopropylmalate/(R)-2-methylmalate dehydratase small subunit: BBD41_03745. Then: (2R,3S)-3-Isopropylmalate <=> 2-Isopropylmaleate + H2O (R04001, EC 4.2.1.33). Catalysed by 3-isopropylmalate/(R)-2-methylmalate dehydratase large subunit: BBD41_03750; 3-isopropylmalate/(R)-2-methylmalate dehydratase small subunit: BBD41_03745.
(3) (2R,3S)-3-Isopropylmalate => 4-Methyl-2-oxopentanoate. (2R,3S)-3-Isopropylmalate + NAD+ <=> (2S)-2-Isopropyl-3-oxosuccinate + NADH + H+ (R04426, EC 1.1.1.85). Catalysed by 3-isopropylmalate dehydrogenase: BBD41_20240. Then: 4-Methyl-2-oxopentanoate + CO2 <=> (2S)-2-Isopropyl-3-oxosuccinate (R01652). Non-enzymatic.

[Reaction sequence 3 (genes listed for only part of it)]
(1) Pyruvate => (R)-2-Methylmalate. Reaction R07399. No gene is listed for this step.
(2) (R)-2-Methylmalate => 2-Methylmaleate. (R)-2-Methylmalate <=> 2-Methylmaleate + H2O (R03896, EC 4.2.1.35). Catalysed by 3-isopropylmalate/(R)-2-methylmalate dehydratase large subunit: BBD41_03750; 3-isopropylmalate/(R)-2-methylmalate dehydratase small subunit: BBD41_03745.
(3) 2-Methylmaleate => D-erythro-3-Methylmalate. 2-Methylmaleate + H2O <=> D-erythro-3-Methylmalate (R03898, EC 4.2.1.35). Catalysed by 3-isopropylmalate/(R)-2-methylmalate dehydratase large subunit: BBD41_03750; 3-isopropylmalate/(R)-2-methylmalate dehydratase small subunit: BBD41_03745.
(4) D-erythro-3-Methylmalate => 2-Oxobutanoate. 2-Oxobutanoate + CO2 + NADH + H+ <=> D-erythro-3-Methylmalate + NAD+ (R00994, EC 1.1.1.85). Catalysed by 3-isopropylmalate dehydrogenase: BBD41_20240.

[Further reactions]
- L-Threonine => 2-Oxobutanoate. L-Threonine <=> 2-Oxobutanoate + Ammonia (R00996, EC 4.3.1.19). Catalysed by threonine dehydratase: BBD41_10115.
- L-Leucine <=> 4-Methyl-2-oxopentanoate. L-Leucine + 2-Oxoglutarate <=> 4-Methyl-2-oxopentanoate + L-Glutamate (R01090, EC 2.6.1.42). Catalysed by branched-chain amino acid aminotransferase: BBD41_07130, BBD41_15450.

[Compounds on the reference map, across all species]
Pyruvate; Acetyl-CoA; 2-Oxobutanoate; L-Leucine; 3-Methyl-2-oxobutanoic acid; L-Valine; L-Threonine; 4-Methyl-2-oxopentanoate; L-Isoleucine; (S)-3-Methyl-2-oxopentanoic acid; 2-Methylmaleate; alpha-Isopropylmalate; (R)-2-Methylmalate; 2-Isopropylmaleate; 3-Hydroxy-3-methyl-2-oxobutanoic acid; (2S)-2-Isopropyl-3-oxosuccinate; (R)-2,3-Dihydroxy-3-methylbutanoate; (2R,3S)-3-Isopropylmalate; (S)-2-Aceto-2-hydroxybutanoate; (R)-2,3-Dihydroxy-3-methylpentanoate; (S)-2-Acetolactate; D-erythro-3-Methylmalate; (R)-3-Hydroxy-3-methyl-2-oxopentanoate

Name of this pathway: Valine, leucine and isoleucine biosynthesis - Paenibacillus ihbetae
KEGG pathway pib00290
Class: Metabolism > Amino acid metabolism

[Modules complete in this genome]
- Valine/isoleucine biosynthesis, pyruvate => valine / 2-oxobutanoate => isoleucine (M00019)
- Isoleucine biosynthesis, threonine => 2-oxobutanoate => isoleucine (M00570)
- Leucine biosynthesis, 2-oxoisovalerate => 2-oxoisocaproate (M00432)

[Related pathways]
- Glycine, serine and threonine metabolism; Valine, leucine and isoleucine degradation; Pyruvate metabolism
